Organism: Sagittula stellata E-37. Proteins placed by automatic annotation (unreviewed entries).

Sub-pathway: heme A from heme O
Step 1 of 1: heme a synthase (EC 1.17.99.9). Genes: ctaA (SSE37_05145, A3K259)
  Fe(II)-heme o + 2 A + H2O = Fe(II)-heme a + 2 AH2 [RHEA:63388]

Pathway: heme A biosynthesis (porphyrin-containing compound metabolism) in Sagittula stellata E-37.
